A KEGG organism pathway
Organism: Providencia sp. TYF-12 (Prokaryotes > Bacteria > Enterobacteria > Providencia)
Projected from a reference pathway through KEGG orthologs, so not all of it need apply to this organism.
Only part of this genome's gene assignments is listed here.

Reactions
- Propenoyl-CoA <=> 3-Hydroxypropionyl-CoA. 3-Hydroxypropionyl-CoA <=> Propenoyl-CoA + H2O (R03045, EC 4.2.1.17). Catalysed by enoyl-CoA hydratase: paaF (ABE954_01245); 3-hydroxyacyl-CoA dehydrogenase / enoyl-CoA hydratase / 3-hydroxybutyryl-CoA epimerase: fadJ (ABE954_08535); 3-hydroxyacyl-CoA dehydrogenase / enoyl-CoA hydratase / 3-hydroxybutyryl-CoA epimerase / enoyl-CoA isomerase: fadB (ABE954_02945).
- Oxaloacetate + Propanoyl-CoA <=> 2-Methylcitrate. 2-Methylcitrate + CoA <=> Propanoyl-CoA + Oxaloacetate + H2O (R00931, EC 2.3.3.5). Catalysed by 2-methylcitrate synthase: prpC (ABE954_07260).
- (Z)-But-2-ene-1,2,3-tricarboxylate <=> (2S,3R)-3-Hydroxybutane-1,2,3-tricarboxylate. (2S,3R)-3-Hydroxybutane-1,2,3-tricarboxylate <=> (Z)-But-2-ene-1,2,3-tricarboxylate + H2O (R04425, EC 4.2.1.99). Catalysed by aconitate hydratase 2 / 2-methylisocitrate dehydratase: acnB (ABE954_07060).
- (2S,3R)-3-Hydroxybutane-1,2,3-tricarboxylate <=> Succinate. (2S,3R)-3-Hydroxybutane-1,2,3-tricarboxylate <=> Pyruvate + Succinate (R00409, EC 4.1.3.30). Catalysed by isocitrate/methylisocitrate lyase: aceA (ABE954_02195); methylisocitrate lyase: prpB (ABE954_07265).
- Propanoyl-CoA <=> Propionyladenylate. Propionyladenylate + CoA <=> AMP + Propanoyl-CoA (R00926, EC 6.2.1.1). Catalysed by acetyl-CoA synthetase: acs (ABE954_00355).
- Propionyladenylate <=> Propanoate. ATP + Propanoate <=> Diphosphate + Propionyladenylate (R01354, EC 6.2.1.1). Catalysed by acetyl-CoA synthetase: acs.
- Propanoyl phosphate <=> Propanoyl-CoA. Propanoyl-CoA + Orthophosphate <=> Propanoyl phosphate + CoA (R00921, EC 2.3.1.8). Catalysed by phosphate acetyltransferase: pta (ABE954_08755); putative phosphotransacetylase: pduL (ABE954_19080).
- 2-Oxobutanoate <=> Propanoyl-CoA. 2-Oxobutanoate + CoA <=> Propanoyl-CoA + Formate (R06987, EC 2.3.1.54). Catalysed by formate C-acetyltransferase: pflB (ABE954_15380).
- Enzyme N6-(dihydrolipoyl)lysine => Enzyme N6-(lipoyl)lysine. Enzyme N6-(dihydrolipoyl)lysine + NAD+ <=> Enzyme N6-(lipoyl)lysine + NADH + H+ (R07618, EC 1.8.1.4). Catalysed by dihydrolipoyl dehydrogenase: lpdA (ABE954_07055).
- Propanoate <=> Propanoyl phosphate. ATP + Propanoate <=> ADP + Propanoyl phosphate (R01353, EC 2.7.2.1). Catalysed by acetate kinase: ackA (ABE954_08760).
- Acetyl-CoA => Malonyl-CoA. ATP + Acetyl-CoA + HCO3- <=> ADP + Orthophosphate + Malonyl-CoA (R00742, EC 6.4.1.2). Catalysed by acetyl-CoA carboxylase, biotin carboxylase subunit: accC (ABE954_18545); acetyl-CoA carboxylase carboxyl transferase subunit beta: accD (ABE954_08690); acetyl-CoA carboxylase biotin carboxyl carrier protein: accB (ABE954_18540).
- Succinate <=> Succinyl-CoA. ATP + Succinate + CoA <=> ADP + Orthophosphate + Succinyl-CoA (R00405, EC 6.2.1.5). Catalysed by succinyl-CoA synthetase alpha subunit: sucD (ABE954_16150); succinyl-CoA synthetase beta subunit: sucC (ABE954_16155).

This pathway is Propanoate metabolism - Providencia sp. TYF-12.
KEGG pathway prov00640
Class: Metabolism > Carbohydrate metabolism

Modules complete in this genome
- Methylcitrate cycle (M00982)
